Pyridoxal 5'-phosphate biosynthesis in Paenibacillus flagellatus

Class: Cofactor biosynthesis. Proteins placed by automatic annotation (unreviewed entries).

Member: pyridoxal 5'-phosphate synthase (glutamine hydrolyzing) (EC 4.3.3.6). Genes: pdxS (DLM86_25745, A0A2V5JXV9), pdxS (DLM86_07720, A0A2V5K8A7)
  aldehydo-D-ribose 5-phosphate + D-glyceraldehyde 3-phosphate + L-glutamine = pyridoxal 5'-phosphate + L-glutamate + phosphate + 3 H2O + H(+) [RHEA:31507]
Member: pyridoxal 5'-phosphate synthase (glutamine hydrolyzing) (EC 4.3.3.6); glutaminase (EC 3.5.1.2). Genes: pdxT (DLM86_25750, A0A2V5K0V9)
  aldehydo-D-ribose 5-phosphate + D-glyceraldehyde 3-phosphate + L-glutamine = pyridoxal 5'-phosphate + L-glutamate + phosphate + 3 H2O + H(+) [RHEA:31507]
  L-glutamine + H2O = L-glutamate + NH4(+) [RHEA:15889]
